Organism: Carpinus fangiana
Source: MapMan bin assignment (PLAZA 5.0)

Genes assigned to this bin (2):
- Cfa002493
- Cfa024676

MapMan bin: Protein homeostasis > ubiquitin-proteasome system > ubiquitin-fold protein conjugation > Cullin-based ubiquitylation complexes > CUL4-DDB1 E3 ubiquitin ligase complexes > substrate adaptor activities > substrate adaptor (OZS3)
Identifier: 19.2.2.8.3.4.1
Parent bin: Protein homeostasis > ubiquitin-proteasome system > ubiquitin-fold protein conjugation > Cullin-based ubiquitylation complexes > CUL4-DDB1 E3 ubiquitin ligase complexes > substrate adaptor activities
